Organism: Mus musculus
Source: Rat Genome Database disease ontology annotations
Evidence codes: ISO sequence orthology

Genes annotated directly (1):
- Ggt1 (gamma-glutamyltransferase 1): ISO PMID:1680936

Further genes annotated to more specific terms (3):
- Il17a (interleukin 17A)
- Tap2 (transporter 2, ATP-binding cassette, sub-family B (MDR/TAP))
- Vdr (vitamin D (1,25-dihydroxyvitamin D3) receptor)

Disease: Paucibacillary Leprosy
A form of LEPROSY classified by the World Health Organization for the purpose of treatment, based on clinical manifestations and skin smear results. Patients with paucibacillary leprosy have fewer than six skin lesions with no causative agent MYCOBACTERIUM LEPRAE on any slit-skin smear testing. Paucibacillary leprosy encompasses indeterminate, borderline tuberculoid, and tuberculoid leprosy.
Identifier: DOID:9001594
Synonyms: Borderline Tuberculoid; Borderline Tuberculoids; Indeterminate Tuberculoid; Indeterminate Tuberculoids; Paucibacillary Leprosies
Parent terms: is a leprosy
Child terms with annotated genes: tuberculoid leprosy (3)
